A KEGG organism pathway
Organism: Salmonella sp. SSDFZ69 (Prokaryotes > Bacteria > Enterobacteria > Salmonella)
Genes are placed on KEGG's reference pathway by orthology. The organism may not use every step.

Reactions
- Phosphonoacetaldehyde => Acetaldehyde. Phosphonoacetaldehyde + H2O <=> Acetaldehyde + Orthophosphate (R00747, EC 3.11.1.1). Catalysed by phosphonoacetaldehyde hydrolase: EOS98_16950.
- 2-Aminoethylphosphonate => Phosphonoacetaldehyde. 2-Aminoethylphosphonate + Pyruvate <=> Phosphonoacetaldehyde + L-Alanine (R04152, EC 2.6.1.37). Catalysed by 2-aminoethylphosphonate-pyruvate transaminase: phnW (EOS98_16955).
- 2-Aminoethylphosphonate => 2-Acetamidoethylphosphonate. Acetyl-CoA + 2-Aminoethylphosphonate <=> 2-Acetamidoethylphosphonate + CoA (R11479, EC 2.3.1.280). Catalysed by (aminoalkyl)phosphonate N-acetyltransferase / [protein]-L-lysine N-acetyltransferase: phnO (EOS98_20875).

The pathway described above: Phosphonate and phosphinate metabolism - Salmonella sp. SSDFZ69
KEGG pathway salz00440
Class: Metabolism > Metabolism of other amino acids

Natural products containing carbon-phosphorous bonds, so-called C-P compounds, are derivatives of phosphonate and phosphinate with substitution of alkyl group for hydrogen of phosphorus-hydrogen bonds. C-P compounds have been found in many organisms, but only protists and bacteria, mostly Actinobacteria, have biosynthetic capacity. A common reaction in the biosynthetic pathway is C-P bond forming reaction from phosphoenolpyruvate (PEP) to phosphonopyruvate (PnPy) catalyzed by PEP phosphomutase. 2-Aminoethylphosphonate (AEP) is the most abundant C-P compound in the natural world. AEP derivatives include phosphonoprotein, phosphonoglycan, and phosphonolipid. Other known C-P compounds are bioactive substances used in medicine (antibiotics) and agriculture (herbicide) such as fosfomycin, FR-33289, rhizocticin, and bialaphos.
